AMP biosynthesis via de novo pathway in Oxylabes madagascariensis

Class: Purine metabolism. Proteins placed by automatic annotation (unreviewed entries).

Sub-pathway: AMP from IMP
Step 2 of 2: adenylosuccinate lyase (EC 4.3.2.2). Genes: Adsl (OXYMAD_R02023, A0A7L2QT05)
  (2S)-2-[5-amino-1-(5-phospho-beta-D-ribosyl)imidazole-4-carboxamido]succinate = 5-amino-1-(5-phospho-beta-D-ribosyl)imidazole-4-carboxamide + fumarate [RHEA:23920]
  N(6)-(1,2-dicarboxyethyl)-AMP = fumarate + AMP [RHEA:16853]
